LPS lipid A biosynthesis in Acidovorax carolinensis

Class: Bacterial outer membrane biogenesis. Proteins placed by automatic annotation (unreviewed entries).

Member: UDP-N-acetylglucosamine diphosphorylase (EC 2.7.7.23); glucosamine-1-phosphate N-acetyltransferase (EC 2.3.1.157). Genes: glmU (CBP34_16330, A0A240U6A3), glmU (CBP36_15940, A0A240UF35)
  N-acetyl-alpha-D-glucosamine 1-phosphate + UTP + H(+) = UDP-N-acetyl-alpha-D-glucosamine + diphosphate [RHEA:13509]
  alpha-D-glucosamine 1-phosphate + acetyl-CoA = N-acetyl-alpha-D-glucosamine 1-phosphate + CoA + H(+) [RHEA:13725]
Member: UDP-3-O-(3-hydroxymyristoyl)glucosamine N-acyltransferase (EC 2.3.1.191). Genes: lpxD (CBP34_12860, A0A240TUP1), lpxD (CBP36_12970, A0A240UEV4)
  a UDP-3-O-[(3R)-3-hydroxyacyl]-alpha-D-glucosamine + a (3R)-hydroxyacyl-[ACP] = a UDP-2-N,3-O-bis[(3R)-3-hydroxyacyl]-alpha-D-glucosamine + holo-[ACP] + H(+) [RHEA:53836]
Member: lipid-A-disaccharide synthase (EC 2.4.1.182). Genes: lpxB (CBP34_12845, A0A240U4M6), lpxB (CBP36_12955, A0A240UEX7)
  a lipid X + a UDP-2-N,3-O-bis[(3R)-3-hydroxyacyl]-alpha-D-glucosamine = a lipid A disaccharide + UDP + H(+) [RHEA:67828]
